# Phenylalanine, tyrosine and tryptophan biosynthesis - Emergencia sp. JLR.KK010
KEGG pathway emj00400
Organism: Emergencia sp. JLR.KK010 (Prokaryotes > Bacteria > Clostridia > Emergencia)
Projected from a reference pathway through KEGG orthologs, so not all of it need apply to this organism.
Only part of this genome's gene assignments is listed here.
Class: Metabolism > Amino acid metabolism

[Reactions]
  Phosphoenolpyruvate + D-Erythrose 4-phosphate => 2-Dehydro-3-deoxy-D-arabino-heptonate 7-phosphate. Phosphoenolpyruvate + D-Erythrose 4-phosphate + H2O <=> 2-Dehydro-3-deoxy-D-arabino-heptonate 7-phosphate + Orthophosphate (R01826, EC 2.5.1.54). Catalysed by 3-deoxy-7-phosphoheptulonate synthase: aroF (V1225_06650).
  2-Dehydro-3-deoxy-D-arabino-heptonate 7-phosphate => 3-Dehydroquinate. 2-Dehydro-3-deoxy-D-arabino-heptonate 7-phosphate <=> 3-Dehydroquinate + Orthophosphate (R03083, EC 4.2.3.4). Catalysed by 3-dehydroquinate synthase: aroB (V1225_02405), aroB (V1225_06660).
  3-Dehydroquinate <=> 3-Dehydroshikimate. 3-Dehydroquinate <=> 3-Dehydroshikimate + H2O (R03084, EC 4.2.1.10). Catalysed by 3-dehydroquinate dehydratase II: aroQ (V1225_06690).
  Phenylpyruvate <=> L-Phenylalanine. L-Phenylalanine + 2-Oxoglutarate <=> Phenylpyruvate + L-Glutamate (R00694, EC 2.6.1.1, 2.6.1.9). Catalysed by aspartate aminotransferase: V1225_09850; histidinol-phosphate aminotransferase: hisC (V1225_07355); aspartate aminotransferase: V1225_08925.
  3-(4-Hydroxyphenyl)pyruvate <=> L-Tyrosine. L-Tyrosine + 2-Oxoglutarate <=> 3-(4-Hydroxyphenyl)pyruvate + L-Glutamate (R00734, EC 2.6.1.1, 2.6.1.9). Catalysed by aspartate aminotransferase: V1225_09850; histidinol-phosphate aminotransferase: hisC; aspartate aminotransferase: V1225_08925.
